# Glycerolipid metabolism - Teredinibacter turnerae
KEGG pathway ttu00561
Organism: Teredinibacter turnerae (Prokaryotes > Bacteria > other Gammaproteobacteria > Teredinibacter)
Genes are placed on KEGG's reference pathway by orthology. The organism may not use every step.
Class: Metabolism > Lipid metabolism

## Acylglycerol degradation (module M00098, partly present)
1. Triacylglycerol => 1,2-Diacyl-sn-glycerol. Triacylglycerol + H2O <=> 1,2-Diacyl-sn-glycerol + Fatty acid (R02250, EC 3.1.1.3). Catalysed by triacylglycerol lipase: TERTU_1683, TERTU_2687.
2. 1,2-Diacyl-sn-glycerol => 1-Acylglycerol. 1,2-Diacyl-sn-glycerol + H2O <=> 1-Acylglycerol + Fatty acid (R02687, EC 3.1.1.3). Catalysed by triacylglycerol lipase: TERTU_1683, TERTU_2687.
3. 1-Acylglycerol => Glycerol. Reaction R01351. No gene is listed for this step.

## Further reactions
* 1-Acyl-sn-glycerol 3-phosphate => Phosphatidate. Phosphatidate + CoA <=> 1-Acyl-sn-glycerol 3-phosphate + Acyl-CoA (R02241, EC 2.3.1.51). Catalysed by 1-acyl-sn-glycerol-3-phosphate acyltransferase: TERTU_0025.
* 1,2-Diacyl-sn-glycerol => Phosphatidate. ATP + 1,2-Diacyl-sn-glycerol <=> ADP + Phosphatidate (R02240, EC 2.7.1.107). Catalysed by diacylglycerol kinase (ATP): TERTU_2873.
* Digalactosyl-diacylglycerol => 1,2-Diacyl-3-beta-D-galactosyl-sn-glycerol. Digalactosyl-diacylglycerol + H2O <=> 1,2-Diacyl-3-beta-D-galactosyl-sn-glycerol + D-Galactose (R04470, EC 3.2.1.22). Catalysed by alpha-galactosidase: TERTU_4091.
* D-Glycerate => 3-Phospho-D-glycerate. ATP + D-Glycerate <=> ADP + 3-Phospho-D-glycerate (R01514, EC 2.7.1.31). Catalysed by D-glycerate 3-kinase: TERTU_3164.
* Acyl-[acyl-carrier protein] => Acyl phosphate. Acyl-[acyl-carrier protein] + Orthophosphate <=> Acyl phosphate + Acyl-carrier protein (R12240, EC 2.3.1.274). Catalysed by phosphate acyltransferase: plsX (TERTU_1717).
